GMP biosynthesis in Rheinheimera salexigens

Class: Purine metabolism. Proteins placed by automatic annotation (unreviewed entries).

Sub-pathway: GMP from XMP (L-Gln route)
Step 1 of 1: GMP synthase (glutamine-hydrolyzing) (EC 6.3.5.2). Genes: guaA (BI198_04250, A0A1E7Q463)
  XMP + L-glutamine + ATP + H2O = GMP + L-glutamate + AMP + diphosphate + 2 H(+) [RHEA:11680]
